Propanoate degradation in Colwellia ponticola

Class: Organic acid metabolism. Proteins placed by automatic annotation (unreviewed entries).

Member: aconitate hydratase (EC 4.2.1.3); 2-methylisocitrate dehydratase (EC 4.2.1.99). Genes: acnB (FCS21_08745, A0A8H2JLZ2)
  citrate = D-threo-isocitrate [RHEA:10336]
  (2S,3R)-3-hydroxybutane-1,2,3-tricarboxylate = 2-methyl-cis-aconitate + H2O [RHEA:17941]
Member: methylisocitrate lyase (EC 4.1.3.30). Genes: prpB (FCS21_12445, A0A8H2JJX2)
  (2S,3R)-3-hydroxybutane-1,2,3-tricarboxylate = pyruvate + succinate [RHEA:16809]
